ammonium transport

Organism: Oryza barthii
Source: ObarthiiCyc enzyme list, placed on PMN pathways by enzyme name (computationally predicted pathway/genome database)

Identifier: PWY-5986
Pathway class: Nitrogen Compound Metabolism; Transport
Evidence in the reference record: experimental
References: PMID 17026539

Summary (from the reference record of this pathway):
Ammonium transport is necessary to transport ammonium from the soil into the root plasma. They play a role in making available ammonium for several metabolic processes, like the conversion of glycine to serine in the photorespiratory nitrogen cycle, deamination of pheylalanine, and degradation of amino acids. The protonated form of ammonium is the one that is available from the soil. It is common in the cytosol, mitochondria, vacoules and in the phloem and xylem of plants. Physiological studies have shown that there are two types of ammonium transporters, HAT and LAT i.e high and low affinity transporters in plants [PMID 1261225]. The expression of these transporters in shoots and roots indicate that they could be involved in intracellular transport within the plant in addition to transporting ammonium from the soil across the root plasma membrane [PMID 14701935]. These are transmembrane proteins belonging to ammonium transporter/methylamine permease/rhesus (AMT/MEP/Rh) protein family, present in all organisms [PMID 17026539].

Reaction steps:
1. ammonium [out] => ammonium [in] (RXN-9615)
   enzyme: ammonium transporter, encoded by OBART12G00130, OBART03G34230, OBART01G22560, OBART01G38760, OBART05G19780, OBART11G00330

Genes (6): OBART12G00130, OBART03G34230, OBART01G22560, OBART01G38760, OBART05G19780, OBART11G00330
